Coenzyme F420 biosynthesis in Amycolatopsis alba DSM 44262

Class: Cofactor biosynthesis. Proteins placed by automatic annotation (unreviewed entries).

Member: phosphoenolpyruvate guanylyltransferase (EC 2.7.7.105). Genes: cofC (CFP75_33410, A0A229RDP6)
  phosphoenolpyruvate + GTP + H(+) = enolpyruvoyl-2-diphospho-5'-guanosine + diphosphate [RHEA:30519]
